# Integrated stress response (ISR) signaling pathway - Polystyrenella longa
KEGG pathway plon04156
Organism: Polystyrenella longa (Prokaryotes > Bacteria > Planctomycetota > Polystyrenella)
Genes are placed on KEGG's reference pathway by orthology. The organism may not use every step.
Only part of this genome's gene assignments is listed here.
Class: Cellular Processes > Cell growth and death

Genes
* dnaK_1 (Pla110_15580): molecular chaperone DnaK [K04043]
* dnaK_2 (Pla110_19400): molecular chaperone DnaK [K04043]
* dnaK_3 (Pla110_21330): molecular chaperone DnaK [K04043]
* groL_1 (Pla110_09790): 60 kDa chaperonin [K04077; EC 5.6.1.7]
* groL1_1 (Pla110_09810): 60 kDa chaperonin 1 [K04077; EC 5.6.1.7]
* groL_2 (Pla110_30890): 60 kDa chaperonin [K04077; EC 5.6.1.7]
* htpG (Pla110_41190): molecular chaperone HtpG [K04079]
